Organism: Lentzea albidocapillata. Proteins placed by automatic annotation (unreviewed entries).

Sub-pathway: 7,8-dihydroneopterin triphosphate from GTP
Step 1 of 1: GTP cyclohydrolase I (EC 3.5.4.16). Genes: folE (SAMN05660733_05225, A0A1W2F7B0), folE (SAMN05660733_06206, A0A1W2FHJ3)
  GTP + H2O = 7,8-dihydroneopterin 3'-triphosphate + formate + H(+) [RHEA:17473]

Pathway: 7,8-dihydroneopterin triphosphate biosynthesis (cofactor biosynthesis) in Lentzea albidocapillata.
